# RNA degradation - Thermococcus piezophilus
KEGG pathway tpie03018
Organism: Thermococcus piezophilus (Prokaryotes > Archaea > Methanobacteriota > Thermococcus)
Genes are placed on KEGG's reference pathway by orthology. The organism may not use every step.
Class: Genetic Information Processing > Folding, sorting and degradation

Genes
  A7C91_07905: RNA-binding protein [K07573]
  A7C91_06085: RNA-binding protein [K03679]
  A7C91_06095: RNA-binding protein [K12589]
  A7C91_06090: exosome complex exonuclease Rrp41 [K11600]
  A7C91_04095: phosphopyruvate hydratase [K01689; EC 4.2.1.11]
  A7C91_06495: hypothetical protein [K01689; EC 4.2.1.11]
  A7C91_00695: RNA helicase [K05592; EC 5.6.2.7]
  A7C91_01395: hypothetical protein [K18682; EC 3.1.-.-]
  A7C91_06645: ribonuclease J [K12574; EC 3.1.-.-]
  A7C91_05280: thermosome subunit [K04077; EC 5.6.1.7]
  A7C91_09655: thermosome subunit [K04077; EC 5.6.1.7]
